Menaquinone biosynthesis in Acinetobacter schindleri NIPH 900

Class: Quinol/quinone metabolism. Proteins placed by automatic annotation (unreviewed entries).

Sub-pathway: menaquinol from 1,4-dihydroxy-2-naphthoate
Step 2 of 2: demethylmenaquinone methyltransferase (EC 2.1.1.163); 2-methoxy-6-polyprenyl-1,4-benzoquinol methylase (EC 2.1.1.201). Genes: ubiE (F965_00972, N8Y2J0)
  a 2-demethylmenaquinol + S-adenosyl-L-methionine = a menaquinol + S-adenosyl-L-homocysteine + H(+) [RHEA:42640]
  a 2-methoxy-6-(all-trans-polyprenyl)benzene-1,4-diol + S-adenosyl-L-methionine = a 5-methoxy-2-methyl-3-(all-trans-polyprenyl)benzene-1,4-diol + S-adenosyl-L-homocysteine + H(+) [RHEA:28286]
